Organism: Dinghuibacter silviterrae. Proteins placed by automatic annotation (unreviewed entries).

Sub-pathway: UDP-alpha-D-glucuronate from UDP-alpha-D-glucose
Step 1 of 1: UDP-glucose 6-dehydrogenase (EC 1.1.1.22). Genes: EDB95_3608 (A0A4R8DEI6), EDB95_2668 (A0A4R8DW46)
  UDP-alpha-D-glucose + 2 NAD(+) + H2O = UDP-alpha-D-glucuronate + 2 NADH + 3 H(+) [RHEA:23596]

Pathway: UDP-alpha-D-glucuronate biosynthesis (nucleotide-sugar biosynthesis) in Dinghuibacter silviterrae.
